# MYD88
Organism: Homo sapiens
Evidence: text mining, prediction, high-throughput screens or automatic expansion of pathway diagrams; not curated as such by hand
Identifier: Q99836
Protein name: Myeloid differentiation primary response protein MyD88

Text-mined or predicted regulation:
- NFKB1 complex induces transcription of MYD88 [ExTRI; PMID 17531223, 19167076, 20702415]
- NFKB1+NFKB2 complex induces transcription of MYD88 [ExTRI; PMID 17531223, 19167076, 20702415]
- NFKB1+REL complex induces transcription of MYD88 [ExTRI; PMID 17531223, 19167076, 20702415]
- NFKB1+RELA complex induces transcription of MYD88 [ExTRI; PMID 17531223, 19167076, 20702415]
- NFKB1+RELB complex induces transcription of MYD88 [ExTRI; PMID 17531223, 19167076, 20702415]
- NFKB2 complex induces transcription of MYD88 [ExTRI; PMID 17531223, 19167076, 20702415]
- NFKB2+REL complex induces transcription of MYD88 [ExTRI; PMID 17531223, 19167076, 20702415]
- NFKB2+RELA complex induces transcription of MYD88 [ExTRI; PMID 17531223, 19167076, 20702415]
- NFKB2+RELB complex induces transcription of MYD88 [ExTRI; PMID 17531223, 19167076, 20702415]
- REL complex induces transcription of MYD88 [ExTRI; PMID 17531223, 19167076, 20702415]
- RELA complex induces transcription of MYD88 [ExTRI; PMID 17531223, 19167076, 20702415]
- RELA+RELB complex induces transcription of MYD88 [ExTRI; PMID 17531223, 19167076, 20702415]
- RELB complex induces transcription of MYD88 [ExTRI; PMID 17531223, 19167076, 20702415]
- REL+RELA complex induces transcription of MYD88 [ExTRI; PMID 17531223, 19167076, 20702415]
- REL+RELB complex induces transcription of MYD88 [ExTRI; PMID 17531223, 19167076, 20702415]
- CREM (cAMP-responsive element modulator) induces transcription of MYD88 [ExTRI; PMID 22586041]
- FOSB+JUN complex induces transcription of MYD88 [ExTRI; PMID 17531223]
- FOSB+JUNB complex induces transcription of MYD88 [ExTRI; PMID 17531223]
- FOSB+JUND complex induces transcription of MYD88 [ExTRI; PMID 17531223]
- FOSL1+JUN complex induces transcription of MYD88 [ExTRI; PMID 17531223]
- FOSL1+JUNB complex induces transcription of MYD88 [ExTRI; PMID 17531223]
- FOSL1+JUND complex induces transcription of MYD88 [ExTRI; PMID 17531223]
- FOSL2+JUN complex induces transcription of MYD88 [ExTRI; PMID 17531223]
- FOSL2+JUNB complex induces transcription of MYD88 [ExTRI; PMID 17531223]
- FOSL2+JUND complex induces transcription of MYD88 [ExTRI; PMID 17531223]
- FOS+JUN complex induces transcription of MYD88 [ExTRI; PMID 17531223]
- FOS+JUNB complex induces transcription of MYD88 [ExTRI; PMID 17531223]
- FOS+JUND complex induces transcription of MYD88 [ExTRI; PMID 17531223]
- IRF1 (Interferon regulatory factor 1) induces transcription of MYD88 [ExTRI; PMID 21219575]
- IRF6 (Interferon regulatory factor 6) induces transcription of MYD88 [ExTRI; PMID 24872416]
- JUN complex induces transcription of MYD88 [ExTRI; PMID 17531223]
- JUNB complex induces transcription of MYD88 [ExTRI; PMID 17531223]
- JUNB+JUND complex induces transcription of MYD88 [ExTRI; PMID 17531223]
- JUND complex induces transcription of MYD88 [ExTRI; PMID 17531223]
- JUN+JUNB complex induces transcription of MYD88 [ExTRI; PMID 17531223]
- JUN+JUND complex induces transcription of MYD88 [ExTRI; PMID 17531223]
- LITAF (Lipopolysaccharide-induced tumor necrosis factor-alpha factor) induces transcription of MYD88 [ExTRI; PMID 16954198]
- LRRFIP1 (Leucine-rich repeat flightless-interacting protein 1) induces transcription of MYD88 [ExTRI; PMID 23557936]
- MTA1 (Metastasis-associated protein MTA1) induces transcription of MYD88 [ExTRI; PMID 20702415]
- NR1H4 (Bile acid receptor) induces transcription of MYD88 [ExTRI; PMID 23372731]
- PPARG (Peroxisome proliferator-activated receptor gamma) represses transcription of MYD88 [GEREDB; PMID 17237441]
- RELA (Transcription factor p65) induces transcription of MYD88 [ExTRI; PMID 20702415]
- STAT5B (Signal transducer and activator of transcription 5B) induces transcription of MYD88 [TFactS, DoRothEA confidence D; PMID 7567467]
- Transcription factors without a cited paper, each regulates transcription of MYD88: E2F1, EGR1, ESR1, FOS, HNF4A, TFAP2C [PAZAR, DoRothEA confidence D]; E2F4 [ARACNe-GTEx, PAZAR, DoRothEA confidence D]; SPI1 [ARACNe-GTEx, ENCODE-proximal, PAZAR, DoRothEA confidence D]
- Phosphorylation at Tyr227 by SYK [REACH, Sparser; PMID 28439271]